One subsystem of Pgriseofulvum (Penicillium-GEMs), a genome-scale metabolic model of Penicillium griseofulvum: 3 reactions and 3 genes.
The model file names no subsystems; reactions are grouped by the subsystem or pathway that their identifiers have in BiGG, VMH, KEGG or MetaCyc, so a group may be only a fragment of its pathway.

reaction | equation | compartment | EC | gene rule | PMID
no name ENZRXN-12569 | homogentisate + oxygen → H+ + 4-maleyl-acetoacetate | CCO-CYTOSOL | - | KXG48158.1 | -
no name ENZRXN-12574 | 4-maleyl-acetoacetate → 4-fumaryl-acetoacetate | CCO-CYTOSOL | - | KXG48156.1 | -
no name ENZRXN-12576 | H2O + 4-fumaryl-acetoacetate → acetoacetate + fumarate + H+ | CCO-CYTOSOL | - | KXG48157.1 | -

Subsystem: L-tyrosine degradation I